Folate Metabolism in Campylobacter corcagiensis CIT 045
Subsystem of EMBL GEMs Campylobacter corcagiensis CIT 045, a genome-scale metabolic model of Campylobacter corcagiensis CIT 045. It holds 8 reactions and 5 genes.
The model file names no subsystems; reactions are grouped by the subsystem or pathway that their identifiers have in BiGG, VMH, KEGG or MetaCyc, so a group may be only a fragment of its pathway.

1. Alkaline phosphatase  Dihydroneopterin, EC 3.1.3.1
   2-Amino-4-hydroxy-6-(erythro-1,2,3-trihydroxypropyl)dihydropteridine triphosphate + 3 H2O -> Dihydroneopterin + 2 H+ + 3 Phosphate  (cytosol)
   Genes: WP_025801785.1

2. Dihydrofolate reductase
   7,8-Dihydrofolate + NADP+ <-> NADPH + Folate  (cytosol)

3. Glycolaldehyde dehydrogenase, EC 1.2.1.21
   Glycolaldehyde + H2O + NAD+ -> Glycolate + 2 H+ + NADH  (cytosol)

4. 2-amino-4-hydroxy-6-hydroxymethyldihydropteridine diphosphokinase
   ATP + 2 Amino 4 hydroxy 6 hydroxymethyl 7 8 dihydropteridine -> AMP + H+ + 2 Amino 4 hydroxy 6 hydroxymethyl 7 8 dihydropteridine diphosphate  (cytosol)
   Genes: WP_081755078.1

5. Dihydropteroate synthase, EC 2.5.1.15
   4-Aminobenzoate + 2 Amino 4 hydroxy 6 hydroxymethyl 7 8 dihydropteridine diphosphate -> Dihydropteroate + Diphosphate  (cytosol)
   Genes: WP_025803307.1

6. Methylenetetrahydrofolate dehydrogenase (NADP), EC 1.5.1.5
   5,10-Methylenetetrahydrofolate + NADP+ <-> 5,10-Methenyltetrahydrofolate + NADPH  (cytosol)
   Genes: WP_025803737.1

7. Methenyltetrahydrofolate cyclohydrolase, EC 3.5.4.9
   H2O + 5,10-Methenyltetrahydrofolate <-> 10-Formyltetrahydrofolate + H+  (cytosol)
   Genes: WP_025803737.1

8. Formyltetrahydrofolate deformylase, EC 3.5.1.10
   10-Formyltetrahydrofolate + H2O -> Formate + H+ + 5,6,7,8-Tetrahydrofolate  (cytosol)
   Genes: WP_025803358.1